Acetoin degradation in Loktanella fryxellensis

Class: Ketone degradation. Proteins placed by automatic annotation (unreviewed entries).

Other members. Genes: SAMN04488003_11413 (A0A1H8FW63)
